Glycine biosynthesis in Salicibibacter cibi

Class: Amino-acid biosynthesis. Proteins placed by automatic annotation (unreviewed entries).

Sub-pathway: glycine from L-serine
Step 1 of 1: glycine hydroxymethyltransferase (EC 2.1.2.1). Genes: glyA (HUG20_18215, A0A7T6ZEK4), glyA (HUG20_14700, A0A7T7CGC0)
  (6R)-5,10-methylene-5,6,7,8-tetrahydrofolate + glycine + H2O = (6S)-5,6,7,8-tetrahydrofolate + L-serine [RHEA:15481]
